# Protein modification > lipidation > glycophosphatidylinositol (GPI) anchor addition > GPI pre-assembly > mannosyltransferase-I complex > stabilizing component PIG-X

Organism: Solanum lycopersicum
Source: MapMan bin assignment (PLAZA 5.0)

Genes assigned to this bin (2):
- LOC101264849 (uncharacterized LOC101264849)
- Solyc08g076550.3

Identifier: 18.3.4.1.3.2
Parent bin: Protein modification > lipidation > glycophosphatidylinositol (GPI) anchor addition > GPI pre-assembly > mannosyltransferase-I complex
